EMBL GEMs Parafilimonas terrae DSM 28286: Glycerophospholipid metabolism
Organism: Parafilimonas terrae DSM 28286
123 reactions and 12 genes.
The model file names no subsystems; reactions are grouped by the subsystem or pathway that their identifiers have in BiGG, VMH, KEGG or MetaCyc, so a group may be only a fragment of its pathway.

- 2-Acyl-sn-glycero-3-phosphoethanolamine (n-C14:1) + ATP + Tetradecenoate (n-C14:1) -> AMP + Phosphatidylethanolamine (ditetradec-7-enoyl, n-C14:1) + Diphosphate in the cytosol. 2-acyl-glycerophospho-ethanolamine acyltransferase (n-C14:1), no gene assigned.
- Dodecanoyl-ACP (n-C12:0ACP) + H+ + Phosphate -> Acyl carrier protein + Dodecanoly-phosphate (n-C12:0) in the cytosol. Acyl-(acyl carrier protein):phosphate acyltransferase (C12:0), encoded by WP_090654908.1.
- Dodecanoly-phosphate (n-C12:0) + Glycerol 3-phosphate -> 1-dodecanoyl-sn-glycerol 3-phosphate + H+ + Phosphate in the cytosol. Acyl-phosphate:glycerol-3-phosphate acyltransferase (C12:0), encoded by WP_090659868.1.
- 1-dodecanoyl-sn-glycerol 3-phosphate + Dodecanoyl-ACP (n-C12:0ACP) -> Acyl carrier protein + 1,2-didodecanoyl-sn-glycerol 3-phosphate in the cytosol. 1-tetradecanoyl-sn-glycerol 3-phosphate O-acyltransferase (n-C12:0) (EC 2.3.1.51), encoded by WP_090653546.1 or WP_090657434.1.
- CTP + H+ + 1,2-didodecanoyl-sn-glycerol 3-phosphate -> CDP-1,2-didodecanoylglycerol + Diphosphate in the cytosol. CDP-diacylglycerol synthetase (n-C12:0) (EC 2.7.7.41), encoded by WP_090662425.1.
- CDP-1,2-didodecanoylglycerol + Glycerol 3-phosphate -> CMP + H+ + Phosphatidylglycerophosphate (didodecanoyl, n-C12:0) in the cytosol. Phosphatidylglycerol synthase (n-C12:0) (EC 2.7.8.5), no gene assigned.
- H2O + Phosphatidylglycerophosphate (didodecanoyl, n-C12:0) -> Phosphatidylglycerol (didodecanoyl, n-C12:0) + Phosphate in the cytosol. Phosphatidylglycerol phosphate phosphatase (n-C14:0) (EC 3.1.3.27), no gene assigned.
- CDP-1,2-didodecanoylglycerol + L-Serine -> CMP + H+ + Phosphatidylserine (didodecanoyl, n-C12:0) in the cytosol. Phosphatidylserine syntase (n-C12:0) (EC 2.7.8.8), encoded by WP_090653401.1.
- H+ + Phosphatidylserine (didodecanoyl, n-C12:0) -> CO2 + Phosphatidylethanolamine (didodecanoyl, n-C12:0) in the cytosol. Phosphatidylserine decarboxylase (n-C12:0) (EC 4.1.1.65), encoded by WP_090654185.1.
- H+ + Myristoyl-ACP (n-C14:0ACP) + Phosphate -> Acyl carrier protein + Tetradecanoyl-phosphate (n-C14:0) in the cytosol. Acyl-(acyl carrier protein):phosphate acyltransferase (C14:0), encoded by WP_090654908.1.
- Glycerol 3-phosphate + Tetradecanoyl-phosphate (n-C14:0) -> 1-tetradecanoyl-sn-glycerol 3-phosphate + H+ + Phosphate in the cytosol. Acyl-phosphate:glycerol-3-phosphate acyltransferase (C14:0), encoded by WP_090659868.1.
- 1-tetradecanoyl-sn-glycerol 3-phosphate + Myristoyl-ACP (n-C14:0ACP) -> Acyl carrier protein + 1,2-ditetradecanoyl-sn-glycerol 3-phosphate in the cytosol. 1-tetradecanoyl-sn-glycerol 3-phosphate O-acyltransferase (n-C14:0) (EC 2.3.1.51), encoded by WP_090653546.1 or WP_090657434.1.
- CTP + H+ + 1,2-ditetradecanoyl-sn-glycerol 3-phosphate -> CDP-1,2-ditetradecanoylglycerol + Diphosphate in the cytosol. CDP-diacylglycerol synthetase (n-C14:0) (EC 2.7.7.41), encoded by WP_090662425.1.
- CDP-1,2-ditetradecanoylglycerol + Glycerol 3-phosphate -> CMP + H+ + Phosphatidylglycerophosphate (ditetradecanoyl, n-C14:0) in the cytosol. Phosphatidylglycerol synthase (n-C14:0), no gene assigned.
- H2O + Phosphatidylglycerophosphate (ditetradecanoyl, n-C14:0) -> Phosphatidylglycerol (ditetradecanoyl, n-C14:0) + Phosphate in the cytosol. Phosphatidylglycerol phosphate phosphatase (n-C14:0), no gene assigned.
- CDP-1,2-ditetradecanoylglycerol + L-Serine -> CMP + H+ + Phosphatidylserine (ditetradecanoyl, n-C14:0) in the cytosol. Phosphatidylserine syntase (n-C14:0), encoded by WP_090653401.1.
- H+ + Phosphatidylserine (ditetradecanoyl, n-C14:0) -> CO2 + Phosphatidylethanolamine (ditetradecanoyl, n-C14:0) in the cytosol. Phosphatidylserine decarboxylase (n-C14:0), encoded by WP_090654185.1.
- H2O + Tetradecanoyl-phosphate (n-C14:0) -> 2 H+ + Phosphate + Tetradecanoate (n-C14:0) in the cytosol. Acylphosphatase (C14:0), encoded by WP_090660451.1.
- H+ + Phosphate + Cis-tetradec-7-enoyl-[acyl-carrier protein] (n-C14:1) -> Acyl carrier protein + Tetradecanoyl-phosphate (n-C14:1) in the cytosol. Acyl-(acyl carrier protein):phosphate acyltransferase (C14:1), encoded by WP_090654908.1.
- Glycerol 3-phosphate + Tetradecanoyl-phosphate (n-C14:1) -> 1-tetradec-7-enoyl-sn-glycerol 3-phosphate + H+ + Phosphate in the cytosol. Acyl-phosphate:glycerol-3-phosphate acyltransferase (C14:1), encoded by WP_090659868.1.
- 1-tetradec-7-enoyl-sn-glycerol 3-phosphate + Cis-tetradec-7-enoyl-[acyl-carrier protein] (n-C14:1) -> Acyl carrier protein + 1,2-ditetradec-7-enoyl-sn-glycerol 3-phosphate in the cytosol. 1-tetradec-7-enoyl-sn-glycerol 3-phosphate O-acyltransferase (n-C14:1) (EC 2.3.1.51), encoded by WP_090657434.1.
- CTP + H+ + 1,2-ditetradec-7-enoyl-sn-glycerol 3-phosphate -> CDP-1,2-ditetradec-7-enoylglycerol + Diphosphate in the cytosol. CDP-diacylglycerol synthetase (n-C14:1) (EC 2.7.7.41), no gene assigned.
- CDP-1,2-ditetradec-7-enoylglycerol + Glycerol 3-phosphate -> CMP + H+ + Phosphatidylglycerophosphate (ditetradec-7-enoyl, n-C14:1) in the cytosol. Phosphatidylglycerol synthase (n-C14:1), no gene assigned.
- H2O + Phosphatidylglycerophosphate (ditetradec-7-enoyl, n-C14:1) -> Phosphatidylglycerol (ditetradec-7-enoyl, n-C14:1) + Phosphate in the cytosol. Phosphatidylglycerol phosphate phosphatase (n-C14:1), no gene assigned.
- H+ + Palmitoyl-ACP (n-C16:0ACP) + Phosphate -> Acyl carrier protein + Hexadecanoyl-phosphate (n-C16:0) in the cytosol. Acyl-(acyl carrier protein):phosphate acyltransferase (C16:0), encoded by WP_090654908.1.
- Glycerol 3-phosphate + Hexadecanoyl-phosphate (n-C16:0) -> 1-hexadecanoyl-sn-glycerol 3-phosphate + H+ + Phosphate in the cytosol. Acyl-phosphate:glycerol-3-phosphate acyltransferase (C16:0), encoded by WP_090659868.1.
- 1-hexadecanoyl-sn-glycerol 3-phosphate + Palmitoyl-ACP (n-C16:0ACP) -> Acyl carrier protein + 1,2-dihexadecanoyl-sn-glycerol 3-phosphate in the cytosol. 1-hexadecanoyl-sn-glycerol 3-phosphate O-acyltransferase (n-C16:0) (EC 2.3.1.51), encoded by WP_090653546.1 or WP_090657434.1 or WP_090660299.1.
- CTP + H+ + 1,2-dihexadecanoyl-sn-glycerol 3-phosphate -> CDP-1,2-dihexadecanoylglycerol + Diphosphate in the cytosol. CDP-diacylglycerol synthetase (n-C16:0) (EC 2.7.7.41), encoded by WP_090662425.1.
- CDP-1,2-dihexadecanoylglycerol + Glycerol 3-phosphate -> CMP + H+ + Phosphatidylglycerophosphate (dihexadecanoyl, n-C16:0) in the cytosol. Phosphatidylglycerol synthase (n-C16:0) (EC 2.7.8.5), no gene assigned.
- H2O + Phosphatidylglycerophosphate (dihexadecanoyl, n-C16:0) -> Phosphatidylglycerol (dihexadecanoyl, n-C16:0) + Phosphate in the cytosol. Phosphatidylglycerol phosphate phosphatase (n-C16:0) (EC 3.1.3.27), no gene assigned.
- CDP-1,2-dihexadecanoylglycerol + L-Serine -> CMP + H+ + Phosphatidylserine (dihexadecanoyl, n-C16:0) in the cytosol. Phosphatidylserine syntase (n-C16:0) (EC 2.7.8.8), encoded by WP_090653401.1.
- H+ + Phosphatidylserine (dihexadecanoyl, n-C16:0) -> CO2 + Phosphatidylethanolamine (dihexadecanoyl, n-C16:0) in the cytosol. Phosphatidylserine decarboxylase (n-C16:0) (EC 4.1.1.65), encoded by WP_090654185.1.
- H2O + Hexadecanoyl-phosphate (n-C16:0) -> 2 H+ + Hexadecanoate (n-C16:0) + Phosphate in the cytosol. Acylphosphatase (C16:0), encoded by WP_090660451.1.
- H+ + Cis-hexadec-9-enoyl-[acyl-carrier protein] (n-C16:1) + Phosphate -> Acyl carrier protein + Hexadecanoyl-phosphate (n-C16:1) in the cytosol. Acyl-(acyl carrier protein):phosphate acyltransferase (C16:1), encoded by WP_090654908.1.
- Glycerol 3-phosphate + Hexadecanoyl-phosphate (n-C16:1) -> 1-hexadec-9-enoyl-sn-glycerol 3-phosphate + H+ + Phosphate in the cytosol. Acyl-phosphate:glycerol-3-phosphate acyltransferase (C16:1), encoded by WP_090659868.1.
- 1-hexadec-9-enoyl-sn-glycerol 3-phosphate + Cis-hexadec-9-enoyl-[acyl-carrier protein] (n-C16:1) -> Acyl carrier protein + 1,2-dihexadec-9-enoyl-sn-glycerol 3-phosphate in the cytosol. 1-hexadec-7-enoyl-sn-glycerol 3-phosphate O-acyltransferase (n-C16:1) (EC 2.3.1.51), encoded by WP_090653546.1 or WP_090657434.1.
- CTP + H+ + 1,2-dihexadec-9-enoyl-sn-glycerol 3-phosphate -> CDP-1,2-dihexadec-9-enoylglycerol + Diphosphate in the cytosol. CDP-diacylglycerol synthetase (n-C16:1) (EC 2.7.7.41), encoded by WP_090662425.1.
- CDP-1,2-dihexadec-9-enoylglycerol + Glycerol 3-phosphate -> CMP + H+ + Phosphatidylglycerophosphate (dihexadec-9-enoyl, n-C16:1) in the cytosol. Phosphatidylglycerol synthase (n-C16:1) (EC 2.7.8.5), no gene assigned.
- CDP-1,2-dihexadec-9-enoylglycerol + L-Serine -> CMP + H+ + Phosphatidylserine (dihexadec-9-enoyl, n-C16:1) in the cytosol. Phosphatidylserine syntase (n-C16:1) (EC 2.7.8.8), encoded by WP_090653401.1.
- H+ + Phosphatidylserine (dihexadec-9-enoyl, n-C16:1) -> CO2 + Phosphatidylethanolamine (dihexadec-9enoyl, n-C16:1) in the cytosol. Phosphatidylserine decarboxylase (n-C16:1) (EC 4.1.1.65), encoded by WP_090654185.1.
- H2O + Hexadecanoyl-phosphate (n-C16:1) -> 2 H+ + Hexadecenoate (n-C16:1) + Phosphate in the cytosol. Acylphosphatase (C16:1), encoded by WP_090660451.1.
- 2-Acyl-sn-glycero-3-phosphoethanolamine (n-C16:1) + ATP + Hexadecenoate (n-C16:1) -> AMP + Phosphatidylethanolamine (dihexadec-9enoyl, n-C16:1) + Diphosphate in the cytosol. 2-acyl-glycerophospho-ethanolamine acyltransferase (n-C16:1), no gene assigned.
- 2-Acyl-sn-glycero-3-phosphoglycerol (n-C16:1) + ATP + Hexadecenoate (n-C16:1) -> AMP + Phosphatidylglycerol (dihexadec-9-enoyl, n-C16:1) + Diphosphate in the cytosol. 2-acyl-glycerophospho-glycerol acyltransferase (n-C16:1), no gene assigned.
- H+ + Octadecanoyl-ACP (n-C18:0ACP) + Phosphate -> Acyl carrier protein + Octadecanoyl-phosphate (n-C18:0) in the cytosol. Acyl-(acyl carrier protein):phosphate acyltransferase (C18:0), encoded by WP_090654908.1.
- Glycerol 3-phosphate + Octadecanoyl-phosphate (n-C18:0) -> 1-octadecanoyl-sn-glycerol 3-phosphate + H+ + Phosphate in the cytosol. Acyl-phosphate:glycerol-3-phosphate acyltransferase (C18:0), encoded by WP_090659868.1.
- 1-octadecanoyl-sn-glycerol 3-phosphate + Octadecanoyl-ACP (n-C18:0ACP) -> Acyl carrier protein + 1,2-dioctadecanoyl-sn-glycerol 3-phosphate in the cytosol. 1-octadecanoyl-sn-glycerol 3-phosphate O-acyltransferase (n-C18:0) (EC 2.3.1.51), encoded by WP_090653546.1 or WP_090657434.1.
- CTP + H+ + 1,2-dioctadecanoyl-sn-glycerol 3-phosphate -> CDP-1,2-dioctadecanoylglycerol + Diphosphate in the cytosol. CDP-diacylglycerol synthetase (n-C18:0) (EC 2.7.7.41), encoded by WP_090662425.1.
- CDP-1,2-dioctadecanoylglycerol + Glycerol 3-phosphate -> CMP + H+ + Phosphatidylglycerophosphate (dioctadecanoyl, n-C18:0) in the cytosol. Phosphatidylglycerol synthase (n-C18:0) (EC 2.7.8.5), no gene assigned.
- CDP-1,2-dioctadecanoylglycerol + L-Serine -> CMP + H+ + Phosphatidylserine (dioctadecanoyl, n-C18:0) in the cytosol. Phosphatidylserine syntase (n-C18:0) (EC 2.7.8.8), encoded by WP_090653401.1.
- H+ + Phosphatidylserine (dioctadecanoyl, n-C18:0) -> CO2 + Phosphatidylethanolamine (dioctadecanoyl, n-C18:0) in the cytosol. Phosphatidylserine decarboxylase (n-C18:0) (EC 4.1.1.65), encoded by WP_090654185.1.
- H2O + Octadecanoyl-phosphate (n-C18:0) -> 2 H+ + Octadecanoate (n-C18:0) + Phosphate in the cytosol. Acylphosphatase (C18:0), encoded by WP_090660451.1.
- 2-Acyl-sn-glycero-3-phosphoglycerol (n-C18:0) + ATP + Octadecanoate (n-C18:0) -> AMP + Phosphatidylglycerol (dioctadecanoyl, n-C18:0) + Diphosphate in the cytosol. 2-acyl-glycerophospho-glycerol acyltransferase (n-C18:0), no gene assigned.
- H+ + Cis-octadec-11-enoyl-[acyl-carrier protein] (n-C18:1) + Phosphate -> Acyl carrier protein + Octadecanoyl-phosphate (n-C18:1) in the cytosol. Acyl-(acyl carrier protein):phosphate acyltransferase (C18:1), encoded by WP_090654908.1.
- Glycerol 3-phosphate + Octadecanoyl-phosphate (n-C18:1) -> 1-octadec-11-enoyl-sn-glycerol 3-phosphate + H+ + Phosphate in the cytosol. Acyl-phosphate:glycerol-3-phosphate acyltransferase (C18:1), encoded by WP_090659868.1.
- 1-octadec-11-enoyl-sn-glycerol 3-phosphate + Cis-octadec-11-enoyl-[acyl-carrier protein] (n-C18:1) -> Acyl carrier protein + 1,2-dioctadec-11-enoyl-sn-glycerol 3-phosphate in the cytosol. 1-octadec-7-enoyl-sn-glycerol 3-phosphate O-acyltransferase (n-C18:1) (EC 2.3.1.51), encoded by WP_090653546.1 or WP_090657434.1.
- CTP + H+ + 1,2-dioctadec-11-enoyl-sn-glycerol 3-phosphate -> CDP-1,2-dioctadec-11-enoylglycerol + Diphosphate in the cytosol. CDP-diacylglycerol synthetase (n-C18:1) (EC 2.7.7.41), encoded by WP_090662425.1.
- CDP-1,2-dioctadec-11-enoylglycerol + Glycerol 3-phosphate -> CMP + H+ + Phosphatidylglycerophosphate (dioctadec-11-enoyl, n-C18:1) in the cytosol. Phosphatidylglycerol synthase (n-C18:1) (EC 2.7.8.5), no gene assigned.
- H2O + Phosphatidylglycerophosphate (dioctadec-11-enoyl, n-C18:1) -> Phosphatidylglycerol (dioctadec-11-enoyl, n-C18:1) + Phosphate in the cytosol. Phosphatidylglycerol phosphate phosphatase (n-C18:1) (EC 3.1.3.27), no gene assigned.
- CDP-1,2-dioctadec-11-enoylglycerol + L-Serine -> CMP + H+ + Phosphatidylserine (dioctadec-11-enoyl, n-C18:1) in the cytosol. Phosphatidylserine syntase (n-C18:1) (EC 2.7.8.8), encoded by WP_090653401.1.
- H+ + Phosphatidylserine (dioctadec-11-enoyl, n-C18:1) -> CO2 + Phosphatidylethanolamine (dioctadec-11-enoyl, n-C18:1) in the cytosol. Phosphatidylserine decarboxylase (n-C18:1) (EC 4.1.1.65), encoded by WP_090654185.1.
- H2O + Octadecanoyl-phosphate (n-C18:1) -> 2 H+ + Octadecenoate (n-C18:1) + Phosphate in the cytosol. Acylphosphatase (C18:1), encoded by WP_090660451.1.
- Acetol + H+ + Nicotinamide adenine dinucleotide - reduced -> (R)-Propane-1,2-diol + Nicotinamide adenine dinucleotide in the cytosol. Aldose reductase (acetol), no gene assigned.
- 1,2-Diacyl-sn-glycerol (ditetradecanoyl, n-C14:0) + ATP -> ADP + H+ + 1,2-ditetradecanoyl-sn-glycerol 3-phosphate in the cytosol. Diacylglycerol kinase (n-C14:0), no gene assigned.
- 1,2-Diacyl-sn-glycerol (dihexadec-9-enoyl, n-C16:1) + ATP -> ADP + H+ + 1,2-dihexadec-9-enoyl-sn-glycerol 3-phosphate in the cytosol. Diacylglycerol kinase (n-C16:1), no gene assigned.
- 1,2-Diacyl-sn-glycerol (dioctadecanoyl, n-C18:0) + ATP -> ADP + H+ + 1,2-dioctadecanoyl-sn-glycerol 3-phosphate in the cytosol. Diacylglycerol kinase (n-C18:0), no gene assigned.
- 2-tetradecanoyl-sn-glycerol 3-phosphate + H2O -> Glycerol 3-phosphate + 2 H+ + Tetradecanoate (n-C14:0) in the cytosol. Lysophospholipase L2 (2-acylglycerophosphotidate, n-C14:0) (EC 3.1.1.5), no gene assigned.
- Dodecanoyl-ACP (n-C12:0ACP) + Glycerol 3-phosphate -> 1-dodecanoyl-sn-glycerol 3-phosphate + Acyl carrier protein in the cytosol. Glycerol-3-phosphate acyltransferase (C12:0) (EC 2.3.1.15), encoded by WP_090654908.1.
- Glycerol 3-phosphate + Myristoyl-ACP (n-C14:0ACP) -> 1-tetradecanoyl-sn-glycerol 3-phosphate + Acyl carrier protein in the cytosol. Glycerol-3-phosphate acyltransferase (C14:0) (EC 2.3.1.15), encoded by WP_090654908.1.
- Glycerol 3-phosphate + Palmitoyl-ACP (n-C16:0ACP) -> 1-hexadecanoyl-sn-glycerol 3-phosphate + Acyl carrier protein in the cytosol. Glycerol-3-phosphate acyltransferase (C16:0) (EC 2.3.1.15), encoded by WP_090654908.1.
- Glycerol 3-phosphate + Cis-hexadec-9-enoyl-[acyl-carrier protein] (n-C16:1) -> 1-hexadec-9-enoyl-sn-glycerol 3-phosphate + Acyl carrier protein in the cytosol. Glycerol-3-phosphate acyltransferase (C16:1) (EC 2.3.1.15), encoded by WP_090654908.1.
- Glycerol 3-phosphate + Octadecanoyl-ACP (n-C18:0ACP) -> 1-octadecanoyl-sn-glycerol 3-phosphate + Acyl carrier protein in the cytosol. Glycerol-3-phosphate acyltransferase (C18:0) (EC 2.3.1.15), encoded by WP_090654908.1.
- Glycerol 3-phosphate + Cis-octadec-11-enoyl-[acyl-carrier protein] (n-C18:1) -> 1-octadec-11-enoyl-sn-glycerol 3-phosphate + Acyl carrier protein in the cytosol. Glycerol-3-phosphate acyltransferase (C18:1) (EC 2.3.1.15), encoded by WP_090654908.1.
- Glycerol 3-phosphate + Nicotinamide adenine dinucleotide <-> Dihydroxyacetone phosphate + H+ + Nicotinamide adenine dinucleotide - reduced in the cytosol. Glycerol-3-phosphate dehydrogenase (NAD) (EC 1.1.1.94), encoded by WP_090659764.1.
- 2-Acyl-sn-glycero-3-phosphoethanolamine (n-C18:1) + H2O -> Sn-Glycero-3-phosphoethanolamine + H+ + Octadecenoate (n-C18:1) in the cytosol. Lysophospholipase L2 (2-acylglycerophosphoethanolamine, n-C18:1), no gene assigned.
- Sn-Glycero-3-phosphoethanolamine + H2O -> Ethanolamine + Glycerol 3-phosphate + H+ in the cytosol. Glycerophosphodiester phosphodiesterase (Glycerophosphoethanolamine) (EC 3.1.4.46), encoded by WP_090663145.1.
- 2-Acyl-sn-glycero-3-phosphoglycerol (n-C14:0) + H2O -> Glycerophosphoglycerol + H+ + Tetradecanoate (n-C14:0) in the cytosol. Lysophospholipase L2 (2-acylglycerophosphoglycerol, n-C14:0), no gene assigned.
- Glycerophosphoglycerol + H2O -> Glycerol + Glycerol 3-phosphate + H+ in the cytosol. Glycerophosphodiester phosphodiesterase (Glycerophosphoglycerol) (EC 3.1.4.46), encoded by WP_090663145.1.
- H2O + Phosphatidylglycerophosphate (ditetradecanoyl, n-C14:0) -> Phosphatidylglycerol (ditetradecanoyl, n-C14:0) + Phosphate in the periplasm. Phosphatidylglycerol phosphate phosphatase (periplasm, n-C14:0), no gene assigned.
- 2 Phosphatidylglycerol (ditetradecanoyl, n-C14:0) <-> Cardiolipin (tetratetradecanoyl, n-C14:0) + Glycerol in the periplasm. Cardiolipin synthase (periplasmic, n-C14:0), encoded by WP_090655453.1.
- Cardiolipin (tetratetradecanoyl, n-C14:0) + H2O -> H+ + 1,2-ditetradecanoyl-sn-glycerol 3-phosphate + Phosphatidylglycerol (ditetradecanoyl, n-C14:0) in the periplasm. Cardiolipin hydrolase (periplasm, n-C14:0), no gene assigned.
- H2O + 1,2-ditetradecanoyl-sn-glycerol 3-phosphate -> 1,2-Diacyl-sn-glycerol (ditetradecanoyl, n-C14:0) + Phosphate in the periplasm. Phosphatidate phosphatase (periplasmic, n-C14:0), no gene assigned.
- H2O + 1,2-ditetradecanoyl-sn-glycerol 3-phosphate -> 2-tetradecanoyl-sn-glycerol 3-phosphate + Tetradecanoate (n-C14:0) in the periplasm. Phospholipase A1 (phosphatidate, n-C14:0) (periplasm) (EC 3.1.1.32), no gene assigned.
- H2O + Phosphatidylglycerol (ditetradecanoyl, n-C14:0) -> 2-Acyl-sn-glycero-3-phosphoglycerol (n-C14:0) + H+ + Tetradecanoate (n-C14:0) in the periplasm. Phospholipase A1 (phosphatidylglycerol, n-C14:0) (periplasm), no gene assigned.
- 2 Phosphatidylglycerol (didodecanoyl, n-C12:0) <-> Cardiolipin (tetradodecanoyl, n-C12:0) + Glycerol in the periplasm. Cardiolipin synthase (periplasmic, n-C12:0), encoded by WP_090655453.1.
- Cardiolipin (tetradodecanoyl, n-C12:0) + H2O -> H+ + 1,2-didodecanoyl-sn-glycerol 3-phosphate + Phosphatidylglycerol (didodecanoyl, n-C12:0) in the periplasm. Cardiolipin hydrolase (periplasm, n-C12:0), no gene assigned.
- H2O + 1,2-didodecanoyl-sn-glycerol 3-phosphate -> 1-dodecanoyl-sn-glycerol 3-phosphate + Dodecanoate (n-C12:0) + H+ in the periplasm. Phospholipase A2 (phosphatidate, n-C12:0) (periplasm) (EC 3.1.1.4), no gene assigned.
- 1-dodecanoyl-sn-glycerol 3-phosphate + H2O -> Dodecanoate (n-C12:0) + Glycerol 3-phosphate + H+ in the periplasm. Lysophospholipase L1 (2-acylglycerophosphotidate, n-C12:0) (periplasm) (EC 3.1.1.5), no gene assigned.
- 2 Phosphatidylglycerol (ditetradec-7-enoyl, n-C14:1) <-> Cardiolipin (tetratetradec-7-enoyl, n-C14:1) + Glycerol in the periplasm. Cardiolipin synthase (periplasmic, n-C14:1), encoded by WP_090655453.1.
- Cardiolipin (tetratetradec-7-enoyl, n-C14:1) + H2O -> H+ + 1,2-ditetradec-7-enoyl-sn-glycerol 3-phosphate + Phosphatidylglycerol (ditetradec-7-enoyl, n-C14:1) in the periplasm. Cardiolipin hydrolase (periplasm, n-C14:1), no gene assigned.
- H2O + 1,2-ditetradec-7-enoyl-sn-glycerol 3-phosphate -> 1-tetradec-7-enoyl-sn-glycerol 3-phosphate + H+ + Tetradecenoate (n-C14:1) in the periplasm. Phospholipase A2 (phosphatidate, n-C14:1) (periplasm) (EC 3.1.1.4), no gene assigned.
- 1-tetradec-7-enoyl-sn-glycerol 3-phosphate + H2O -> Glycerol 3-phosphate + H+ + Tetradecenoate (n-C14:1) in the periplasm. Lysophospholipase L1 (2-acylglycerophosphotidate, n-C14:1) (periplasm) (EC 3.1.1.5), no gene assigned.
- 2 Phosphatidylglycerol (dihexadecanoyl, n-C16:0) <-> Cardiolipin (tetrahexadecanoyl, n-C16:0) + Glycerol in the periplasm. Cardiolipin synthase (periplasmic, n-C16:0), encoded by WP_090655453.1.
- Cardiolipin (tetrahexadecanoyl, n-C16:0) + H2O -> H+ + 1,2-dihexadecanoyl-sn-glycerol 3-phosphate + Phosphatidylglycerol (dihexadecanoyl, n-C16:0) in the periplasm. Cardiolipin hydrolase (periplasm, n-C16:0), no gene assigned.
- H2O + 1,2-dihexadecanoyl-sn-glycerol 3-phosphate -> 1-hexadecanoyl-sn-glycerol 3-phosphate + H+ + Hexadecanoate (n-C16:0) in the periplasm. Phospholipase A2 (phosphatidate, n-C16:0) (periplasm) (EC 3.1.1.4), no gene assigned.
- 1-hexadecanoyl-sn-glycerol 3-phosphate + H2O -> Glycerol 3-phosphate + H+ + Hexadecanoate (n-C16:0) in the periplasm. Lysophospholipase L1 (2-acylglycerophosphotidate, n-C16:0) (periplasm) (EC 3.1.1.5), no gene assigned.
- 2 Phosphatidylglycerol (dihexadec-9-enoyl, n-C16:1) <-> Cardiolipin (tetrahexadec-9-enoyl, n-C16:1) + Glycerol in the periplasm. Cardiolipin synthase (periplasmic, n-C16:1), encoded by WP_090655453.1.
- Cardiolipin (tetrahexadec-9-enoyl, n-C16:1) + H2O -> H+ + 1,2-dihexadec-9-enoyl-sn-glycerol 3-phosphate + Phosphatidylglycerol (dihexadec-9-enoyl, n-C16:1) in the periplasm. Cardiolipin hydrolase (periplasm, n-C16:1), no gene assigned.
- H2O + 1,2-dihexadec-9-enoyl-sn-glycerol 3-phosphate -> 1-hexadec-9-enoyl-sn-glycerol 3-phosphate + H+ + Hexadecenoate (n-C16:1) in the periplasm. Phospholipase A2 (phosphatidate, n-C16:1) (periplasm), no gene assigned.
- 1-hexadec-9-enoyl-sn-glycerol 3-phosphate + H2O -> Glycerol 3-phosphate + H+ + Hexadecenoate (n-C16:1) in the periplasm. Lysophospholipase L1 (2-acylglycerophosphotidate, n-C16:1) (periplasm), no gene assigned.
- H2O + Phosphatidylglycerol (dihexadec-9-enoyl, n-C16:1) -> 2-Acyl-sn-glycero-3-phosphoglycerol (n-C16:1) + H+ + Hexadecenoate (n-C16:1) in the periplasm. Phospholipase A1 (phosphatidylglycerol, n-C16:1) (periplasm), no gene assigned.
- 2 Phosphatidylglycerol (dioctadecanoyl, n-C18:0) <-> Cardiolipin (tetraoctadecanoyl, n-C18:0) + Glycerol in the periplasm. Cardiolipin synthase (periplasmic, n-C18:0), encoded by WP_090655453.1.
- Cardiolipin (tetraoctadecanoyl, n-C18:0) + H2O -> H+ + 1,2-dioctadecanoyl-sn-glycerol 3-phosphate + Phosphatidylglycerol (dioctadecanoyl, n-C18:0) in the periplasm. Cardiolipin hydrolase (periplasm, n-C18:0), no gene assigned.
- H2O + 1,2-dioctadecanoyl-sn-glycerol 3-phosphate -> 1,2-Diacyl-sn-glycerol (dioctadecanoyl, n-C18:0) + Phosphate in the periplasm. Phosphatidate phosphatase (periplasmic, n-C18:0), no gene assigned.
- H2O + 1,2-dioctadecanoyl-sn-glycerol 3-phosphate -> 1-octadecanoyl-sn-glycerol 3-phosphate + H+ + Octadecanoate (n-C18:0) in the periplasm. Phospholipase A2 (phosphatidate, n-C18:0) (periplasm) (EC 3.1.1.4), no gene assigned.
- 1-octadecanoyl-sn-glycerol 3-phosphate + H2O -> Glycerol 3-phosphate + H+ + Octadecanoate (n-C18:0) in the periplasm. Lysophospholipase L1 (2-acylglycerophosphotidate, n-C18:0) (periplasm) (EC 3.1.1.5), no gene assigned.
- H2O + Phosphatidylglycerol (dioctadecanoyl, n-C18:0) -> 2-Acyl-sn-glycero-3-phosphoglycerol (n-C18:0) + H+ + Octadecanoate (n-C18:0) in the periplasm. Phospholipase A1 (phosphatidylglycerol, n-C18:0) (periplasm), no gene assigned.
- 2 Phosphatidylglycerol (dioctadec-11-enoyl, n-C18:1) <-> Cardiolipin (tetraoctadec-11-enoyl, n-C18:1) + Glycerol in the periplasm. Cardiolipin synthase (periplasmic, n-C18:1), encoded by WP_090655453.1.
- Cardiolipin (tetraoctadec-11-enoyl, n-C18:1) + H2O -> H+ + 1,2-dioctadec-11-enoyl-sn-glycerol 3-phosphate + Phosphatidylglycerol (dioctadec-11-enoyl, n-C18:1) in the periplasm. Cardiolipin hydrolase (periplasm, n-C18:1), no gene assigned.
- H2O + 1,2-dioctadec-11-enoyl-sn-glycerol 3-phosphate -> 1-octadec-11-enoyl-sn-glycerol 3-phosphate + H+ + Octadecenoate (n-C18:1) in the periplasm. Phospholipase A2 (phosphatidate, n-C18:1) (periplasm), no gene assigned.
- 1-octadec-11-enoyl-sn-glycerol 3-phosphate + H2O -> Glycerol 3-phosphate + H+ + Octadecenoate (n-C18:1) in the periplasm. Lysophospholipase L1 (2-acylglycerophosphotidate, n-C18:1) (periplasm), no gene assigned.
- H2O + Phosphatidylglycerophosphate (dihexadec-9-enoyl, n-C16:1) -> Phosphatidylglycerol (dihexadec-9-enoyl, n-C16:1) + Phosphate in the periplasm. Phosphatidylglycerol phosphate phosphatase (periplasm, n-C16:1) (EC 3.1.3.27), no gene assigned.
- H2O + Phosphatidylglycerophosphate (dioctadecanoyl, n-C18:0) -> Phosphatidylglycerol (dioctadecanoyl, n-C18:0) + Phosphate in the periplasm. Phosphatidylglycerol phosphate phosphatase (periplasm, n-C18:0) (EC 3.1.3.27), no gene assigned.
- H2O + Phosphatidylethanolamine (ditetradec-7-enoyl, n-C14:1) -> 2-Acyl-sn-glycero-3-phosphoethanolamine (n-C14:1) + H+ + Tetradecenoate (n-C14:1) in the periplasm. Phospholipase A1 (phosphatidylethanolamine, n-C14:1) (periplasm), no gene assigned.
- H2O + Phosphatidylethanolamine (dihexadec-9enoyl, n-C16:1) -> 2-Acyl-sn-glycero-3-phosphoethanolamine (n-C16:1) + H+ + Hexadecenoate (n-C16:1) in the periplasm. Phospholipase A1 (phosphatidylethanolamine, n-C16:1) (periplasm), no gene assigned.
- H2O + Phosphatidylethanolamine (dioctadec-11-enoyl, n-C18:1) -> 2-Acyl-sn-glycero-3-phosphoethanolamine (n-C18:1) + H+ + Octadecenoate (n-C18:1) in the periplasm. Phospholipase A1 (phosphatidylethanolamine, n-C18:1) (periplasm), no gene assigned.
- H2O + Phosphatidylethanolamine (didodecanoyl, n-C12:0) -> 1-Acyl-sn-glycero-3-phosphoethanolamine (n-C12:0) + Dodecanoate (n-C12:0) + H+ in the periplasm. Phospholipase A2 (phosphatidylethanolamine, n-C12:0) (periplasm), no gene assigned.
- 1-Acyl-sn-glycero-3-phosphoethanolamine (n-C12:0) + H2O -> Dodecanoate (n-C12:0) + Sn-Glycero-3-phosphoethanolamine + H+ in the periplasm. Lysophospholipase L1 (2-acylglycerophosphoethanolamine, n-C12:0) (periplasm), no gene assigned.
- H2O + Phosphatidylethanolamine (ditetradecanoyl, n-C14:0) -> 1-Acyl-sn-glycero-3-phosphoethanolamine (n-C14:0) + H+ + Tetradecanoate (n-C14:0) in the periplasm. Phospholipase A2 (phosphatidylethanolamine, n-C14:0) (periplasm), no gene assigned.
- 1-Acyl-sn-glycero-3-phosphoethanolamine (n-C14:0) + H2O -> Sn-Glycero-3-phosphoethanolamine + H+ + Tetradecanoate (n-C14:0) in the periplasm. Lysophospholipase L1 (2-acylglycerophosphoethanolamine, n-C14:0) (periplasm), no gene assigned.
- H2O + Phosphatidylethanolamine (dihexadecanoyl, n-C16:0) -> 1-Acyl-sn-glycero-3-phosphoethanolamine (n-C16:0) + H+ + Hexadecanoate (n-C16:0) in the periplasm. Phospholipase A2 (phosphatidylethanolamine, n-C16:0) (periplasm), no gene assigned.
- 1-Acyl-sn-glycero-3-phosphoethanolamine (n-C16:0) + H2O -> Sn-Glycero-3-phosphoethanolamine + H+ + Hexadecanoate (n-C16:0) in the periplasm. Lysophospholipase L1 (2-acylglycerophosphoethanolamine, n-C16:0) (periplasm), no gene assigned.
- H2O + Phosphatidylethanolamine (dioctadecanoyl, n-C18:0) -> 1-Acyl-sn-glycero-3-phosphoethanolamine (n-C18:0) + H+ + Octadecanoate (n-C18:0) in the periplasm. Phospholipase A2 (phosphatidylethanolamine, n-C18:0) (periplasm), no gene assigned.
- 1-Acyl-sn-glycero-3-phosphoethanolamine (n-C18:0) + H2O -> Sn-Glycero-3-phosphoethanolamine + H+ + Octadecanoate (n-C18:0) in the periplasm. Lysophospholipase L1 (2-acylglycerophosphoethanolamine, n-C18:0) (periplasm), no gene assigned.